MapMan bin: Vesicle trafficking > endocytic trafficking > endocytic recycling > regulatory protein (EHD)
Species: Brassica napus
Database: MapMan bin assignment (PLAZA 5.0)
Identifier: 22.4.4.1
Parent bin: Vesicle trafficking > endocytic trafficking > endocytic recycling

Genes assigned to this bin (6):
A01p34390 A05p28630 C05p44030 A09p26590 C09p33710 C01p43830
